Organism: Candidatus Nitrososphaera gargensis Ga9.2, genome GCF_000303155.1 (Nitrososphaerota); 8 of 10 orthologous groups of one pathway present.

- PyrB, Asparta (COG0540; Hte carbamoyltransferase, catalytic subunit): NGAR_RS15795 (WP_228369216.1, 315 aa)
- AllB, Dihydroorotase (COG0044; EC 3.5.2.3): NGAR_RS06325 (WP_015018846.1, 471 aa)
  (S)-dihydroorotate + H2O = N-carbamoyl-L-aspartate + H(+)
- PyrD, Dihydroorotate dehydrogenase (COG0167; EC 1.3.5.2): NGAR_RS13940 (WP_148681506.1, 393 aa)
  (S)-dihydroorotate + a quinone = orotate + a quinol
- PyrE, Orotate phosphoribosyltransferase (COG0461; EC 2.4.2.10): NGAR_RS16235 (WP_015020910.1, 213 aa)
  orotidine 5'-phosphate + diphosphate = orotate + 5-phospho-alpha-D-ribose 1-diphosphate
- PyrF, Orotidine-5'-phosphate decarboxylase (COG0284; EC 4.1.1.23): NGAR_RS16090 (WP_015020881.1, 248 aa)
  orotidine 5'-phosphate + H(+) = UMP + CO2
- PyrH, Uridylate kinase (COG0528; EC 2.7.4.22): NGAR_RS12370 (WP_015020089.1, 228 aa)
  UMP + ATP = UDP + ADP
- Ndk, Nucleoside diphosphate kinase (COG0105; EC 2.7.4.6): NGAR_RS13245 (WP_015020282.1, 134 aa)
  (1) a ribonucleoside 5'-diphosphate + ATP = a ribonucleoside 5'-triphosphate + ADP. (2) a 2'-deoxyribonucleoside 5'-diphosphate + ATP = a 2'-deoxyribonucleoside 5'-triphosphate + ADP
- PyrG, CTP synthase (UTP-ammonia lyase) (COG0504; EC 6.3.4.2): NGAR_RS07720 (WP_015019127.1, 542 aa)
  UTP + L-glutamine + ATP + H2O = CTP + L-glutamate + ADP + phosphate + 2 H(+)
Not found in this genome: PyrC (COG0418), Adk (COG0563)

Pathway or system: Pyrimidine biosynthesis.
